A KEGG organism pathway
Organism: Paraurantiacibacter namhicola (Prokaryotes > Bacteria > Alphaproteobacteria > Paraurantiacibacter)
Genes are placed on KEGG's reference pathway by orthology. The organism may not use every step.

Reactions
- L-Tryptophan => L-Formylkynurenine. L-Tryptophan + Oxygen <=> L-Formylkynurenine (R00678, EC 1.13.11.11, 1.13.11.52). Catalysed by tryptophan 2,3-dioxygenase: kynA (A6F65_00244); indoleamine 2,3-dioxygenase: A6F65_01695.
- 3-Hydroxy-L-kynurenine => 3-Hydroxyanthranilate. 3-Hydroxy-L-kynurenine + H2O <=> 3-Hydroxyanthranilate + L-Alanine (R02668, EC 3.7.1.3). Catalysed by kynureninase: kynU (A6F65_00243).
- 2-Amino-3-carboxymuconate semialdehyde => 2-Aminomuconate semialdehyde. 2-Amino-3-carboxymuconate semialdehyde <=> 2-Aminomuconate semialdehyde + CO2 (R04323, EC 4.1.1.45). Catalysed by aminocarboxymuconate-semialdehyde decarboxylase: A6F65_02133.
- 3-Hydroxyanthranilate => Cinnavalininate. 2 3-Hydroxyanthranilate + 4 Oxygen <=> Cinnavalininate + 2 Superoxide + 2 Hydrogen peroxide + 2 H+ (R02670, EC 1.11.1.21). Catalysed by catalase-peroxidase: katG (A6F65_02544).
- Indole-3-acetaldehyde => Indole-3-acetate. Indole-3-acetaldehyde + NAD+ + H2O <=> Indole-3-acetate + NADH + H+ (R02678, EC 1.2.1.3). Catalysed by aldehyde dehydrogenase (NAD+): gbsA (A6F65_00121), yfmT (A6F65_02545).
- (Indol-3-yl)acetamide => Indole-3-acetate. (Indol-3-yl)acetamide + H2O <=> Indole-3-acetate + Ammonia (R03096, EC 3.5.1.4). Catalysed by amidase: gatA_3 (A6F65_02379).
- 3-Indoleacetonitrile => Indole-3-acetate. 3-Indoleacetonitrile + 2 H2O <=> Indole-3-acetate + Ammonia (R03093, EC 3.5.5.1). Catalysed by nitrilase: A6F65_01457.
- L-Formylkynurenine => Formylanthranilate. L-Formylkynurenine + H2O <=> Formylanthranilate + L-Alanine (R03936, EC 3.7.1.3). Catalysed by kynureninase: kynU.
- L-Kynurenine => Anthranilate. L-Kynurenine + H2O <=> Anthranilate + L-Alanine (R00987, EC 3.7.1.3). Catalysed by kynureninase: kynU.
- 3-Hydroxykynurenamine => 4,8-Dihydroxyquinoline. 3-Hydroxykynurenamine + Oxygen <=> 4,8-Dihydroxyquinoline + Ammonia + Hydrogen peroxide (R04907, EC 1.4.3.4). Catalysed by monoamine oxidase: rebO (A6F65_00047).
- 2-Oxoadipate => Glutaryl-CoA. 2-Oxoadipate + CoA + NAD+ <=> Glutaryl-CoA + CO2 + NADH + H+ (R01933, EC 1.2.1.-). Catalysed by dihydrolipoyl dehydrogenase: lpd3 (A6F65_01343), lpd (A6F65_01676); 2-oxoglutarate dehydrogenase E2 component (dihydrolipoamide succinyltransferase): sucB (A6F65_01345).
- Glutaryl-CoA => Crotonoyl-CoA. Glutaryl-CoA + Electron-transferring flavoprotein <=> Crotonoyl-CoA + Reduced electron-transferring flavoprotein + CO2 (R02488, EC 1.3.8.6). Catalysed by glutaryl-CoA dehydrogenase: acdA_2 (A6F65_01033).
- Crotonoyl-CoA => (S)-3-Hydroxybutanoyl-CoA. (S)-3-Hydroxybutanoyl-CoA <=> Crotonoyl-CoA + H2O (R03026, EC 4.2.1.17). Catalysed by enoyl-CoA hydratase: echA8 (A6F65_01038).
- Acetoacetyl-CoA => Acetyl-CoA. 2 Acetyl-CoA <=> CoA + Acetoacetyl-CoA (R00238, EC 2.3.1.9). Catalysed by acetyl-CoA C-acetyltransferase: thlA (A6F65_01816).
- 5-Hydroxy-L-tryptophan => 5-Hydroxy-N-formylkynurenine. 5-Hydroxy-L-tryptophan + Oxygen <=> 5-Hydroxy-N-formylkynurenine (R02702, EC 1.13.11.52). Catalysed by indoleamine 2,3-dioxygenase: A6F65_01695.
- 5-Hydroxykynurenamine => 4,6-Dihydroxyquinoline. 5-Hydroxykynurenamine + H2O + Oxygen <=> 4,6-Dihydroxyquinoline + Ammonia + Hydrogen peroxide + H2O (R04908, EC 1.4.3.4). Catalysed by monoamine oxidase: rebO.
- Serotonin => 5-Hydroxyindoleacetaldehyde. Serotonin + H2O + Oxygen <=> 5-Hydroxyindoleacetaldehyde + Ammonia + Hydrogen peroxide (R02908, EC 1.4.3.4). Catalysed by monoamine oxidase: rebO.
- 5-Hydroxyindoleacetaldehyde => 5-Hydroxyindoleacetate. 5-Hydroxyindoleacetaldehyde + NAD+ + H2O <=> 5-Hydroxyindoleacetate + H+ + NADH (R04903, EC 1.2.1.3). Catalysed by aldehyde dehydrogenase (NAD+): gbsA, yfmT.
- Serotonin => Formyl-5-hydroxykynurenamine. Serotonin + Oxygen <=> Formyl-5-hydroxykynurenamine (R02909, EC 1.13.11.52). Catalysed by indoleamine 2,3-dioxygenase: A6F65_01695.
- Melatonin => Formyl-N-acetyl-5-methoxykynurenamine. Melatonin + Oxygen <=> Formyl-N-acetyl-5-methoxykynurenamine (R03628, EC 1.13.11.52). Catalysed by indoleamine 2,3-dioxygenase: A6F65_01695.
- Tryptamine => Indole-3-acetaldehyde. Tryptamine + H2O + Oxygen <=> Indole-3-acetaldehyde + Ammonia + Hydrogen peroxide (R02173, EC 1.4.3.4). Catalysed by monoamine oxidase: rebO.

Name of this pathway: Tryptophan metabolism - Paraurantiacibacter namhicola
KEGG pathway anh00380
Class: Metabolism > Amino acid metabolism
